A KEGG organism pathway
Organism: Methanothrix soehngenii (Prokaryotes > Archaea > Methanobacteriota > Methanothrix)
Derived from the reference map by orthology, which does not show that the pathway is active here.

[Reaction sequence 1]
Step 1: CO2 => Formylmethanofuran. Formylmethanofuran + 2 Oxidized ferredoxin + H2O <=> Methanofuran + 2 Reduced ferredoxin + CO2 + 2 H+ (R03015, EC 1.2.7.12). Catalysed by formylmethanofuran dehydrogenase subunit A: fmdA (MCON_0241); formylmethanofuran dehydrogenase subunit B: fmdB (MCON_0238), fwdB (MCON_1733); formylmethanofuran dehydrogenase subunit C: fmdC (MCON_0240); formylmethanofuran dehydrogenase subunit D: fmdD (MCON_0239), fwdD (MCON_1734); 4Fe-4S ferredoxin: fmdF (MCON_0242); 4Fe-4S ferredoxin: fwdG (MCON_1732); formylmethanofuran dehydrogenase subunit E: MCON_2129, fwdE (MCON_2898).
Step 2: Formylmethanofuran => 5-Formyl-5,6,7,8-tetrahydromethanopterin. Formylmethanofuran + 5,6,7,8-Tetrahydromethanopterin <=> Methanofuran + 5-Formyl-5,6,7,8-tetrahydromethanopterin (R03390, EC 2.3.1.101). Catalysed by formylmethanofuran--tetrahydromethanopterin N-formyltransferase: fhcD (MCON_1472).
Step 3: 5-Formyl-5,6,7,8-tetrahydromethanopterin <=> 5,10-Methenyltetrahydromethanopterin. 5,10-Methenyltetrahydromethanopterin + H2O <=> 5-Formyl-5,6,7,8-tetrahydromethanopterin + H+ (R03464, EC 3.5.4.27). Catalysed by methenyltetrahydromethanopterin cyclohydrolase: mch (MCON_1290).
Step 4: 5,10-Methenyltetrahydromethanopterin => 5,10-Methylenetetrahydromethanopterin. 5,10-Methylenetetrahydromethanopterin + Coenzyme F420 + H+ <=> 5,10-Methenyltetrahydromethanopterin + Reduced coenzyme F420 (R04456, EC 1.5.98.1). Catalysed by methylenetetrahydromethanopterin dehydrogenase: mtd (MCON_1052).
Step 5: 5,10-Methylenetetrahydromethanopterin => 5-Methyl-5,6,7,8-tetrahydromethanopterin. 5,10-Methylenetetrahydromethanopterin + Reduced coenzyme F420 <=> 5-Methyl-5,6,7,8-tetrahydromethanopterin + Coenzyme F420 (R04464, EC 1.5.98.2). Catalysed by 5,10-methylenetetrahydromethanopterin reductase: mer (MCON_2394).
Step 6: 5-Methyl-5,6,7,8-tetrahydromethanopterin + Coenzyme M <=> 2-(Methylthio)ethanesulfonate. 5-Methyl-5,6,7,8-tetrahydromethanopterin + Coenzyme M + 2 Sodium cation(side 1) <=> 5,6,7,8-Tetrahydromethanopterin + 2-(Methylthio)ethanesulfonate + 2 Sodium cation(side 2) (R04347, EC 7.2.1.4). Catalysed by tetrahydromethanopterin S-methyltransferase subunit A: mtrA (MCON_1071), MCON_2872; tetrahydromethanopterin S-methyltransferase subunit B: mtrB (MCON_1072); tetrahydromethanopterin S-methyltransferase subunit C: mtrC (MCON_1073); tetrahydromethanopterin S-methyltransferase subunit D: mtrD (MCON_1074); tetrahydromethanopterin S-methyltransferase subunit E: mtrE (MCON_1075); tetrahydromethanopterin S-methyltransferase subunit F: mtrF (MCON_1070); tetrahydromethanopterin S-methyltransferase subunit G: mtrG (MCON_1069); tetrahydromethanopterin S-methyltransferase subunit H: mtrH (MCON_1068), MCON_2873.
Step 7: 2-(Methylthio)ethanesulfonate + Coenzyme B => Methane + Coenzyme M 7-mercaptoheptanoylthreonine-phosphate heterodisulfide. Coenzyme B + 2-(Methylthio)ethanesulfonate <=> Coenzyme M 7-mercaptoheptanoylthreonine-phosphate heterodisulfide + Methane (R04541, EC 2.8.4.1). Catalysed by methyl-coenzyme M reductase alpha subunit: mcrA (MCON_0759); methyl-coenzyme M reductase beta subunit: mcrB (MCON_0762); methyl-coenzyme M reductase gamma subunit: mcrG (MCON_0760).
Step 8: Coenzyme M 7-mercaptoheptanoylthreonine-phosphate heterodisulfide => Coenzyme B + Coenzyme M. Coenzyme B + Coenzyme M + 2 Oxidized ferredoxin <=> Coenzyme M 7-mercaptoheptanoylthreonine-phosphate heterodisulfide + 2 Reduced ferredoxin + 2 H+ (R11931, EC 1.8.7.3). Catalysed by heterodisulfide reductase subunit A2: hdrA (MCON_3279); heterodisulfide reductase subunit B2: hdrB (MCON_3283); heterodisulfide reductase subunit C2: hdrC (MCON_3282). Alternatively: Coenzyme M 7-mercaptoheptanoylthreonine-phosphate heterodisulfide + Dihydromethanophenazine <=> Coenzyme B + Coenzyme M + Methanophenazine (R04540, EC 1.8.98.1). Catalysed by heterodisulfide reductase subunit D: hdrD (MCON_3442); heterodisulfide reductase subunit E: hdrE (MCON_3441). Alternatively: Coenzyme B + Coenzyme M + 2 Coenzyme F420 + 2 Reduced ferredoxin + 2 H+ <=> Coenzyme M 7-mercaptoheptanoylthreonine-phosphate heterodisulfide + 2 Reduced coenzyme F420 + 2 Oxidized ferredoxin (R11928, EC 1.8.98.4). Catalysed by heterodisulfide reductase subunit A2: hdrA; heterodisulfide reductase subunit B2: hdrB; heterodisulfide reductase subunit C2: hdrC. Alternatively: Coenzyme B + Coenzyme M + 2 Reduced ferredoxin + 2 H+ <=> Coenzyme M 7-mercaptoheptanoylthreonine-phosphate heterodisulfide + 2 Oxidized ferredoxin + 2 Hydrogen (R11943, EC 1.8.98.5). Catalysed by heterodisulfide reductase subunit A2: hdrA; heterodisulfide reductase subunit B2: hdrB; heterodisulfide reductase subunit C2: hdrC. Alternatively: Coenzyme B + Coenzyme M + 2 Reduced ferredoxin + 2 CO2 + 2 H+ <=> Coenzyme M 7-mercaptoheptanoylthreonine-phosphate heterodisulfide + 2 Oxidized ferredoxin + 2 Formate (R11944, EC 1.8.98.6). Catalysed by heterodisulfide reductase subunit A2: hdrA; heterodisulfide reductase subunit B2: hdrB; heterodisulfide reductase subunit C2: hdrC; formate dehydrogenase (coenzyme F420) alpha subunit: fdhA (MCON_2237).

[Reaction sequence 2 (genes listed for only part of it)]
Step 1: Acetate <=> Acetyl phosphate. Reaction R00315. No gene is listed for this step.
Step 2: Acetyl phosphate <=> Acetyl-CoA. Reaction R00230. No gene is listed for this step.
  Alternative to steps 1-2: Acetate <=> Acetyl-CoA. ATP + Acetate + CoA <=> AMP + Diphosphate + Acetyl-CoA (R00235, EC 6.2.1.1). Catalysed by acetyl-CoA synthetase: acsA (MCON_0556), acsA (MCON_0558), acsA (MCON_0559), acsA (MCON_0561), MCON_0780, acsA (MCON_2868).
Step 3: Acetyl-CoA => 5-Methyl-5,6,7,8-tetrahydromethanopterin. Acetyl-CoA + 5,6,7,8-Tetrahydromethanopterin <=> CoA + 5-Methyl-5,6,7,8-tetrahydromethanopterin + CO (R09096). Catalysed by acetyl-CoA decarbonylase/synthase, CODH/ACS complex subunit beta: cdhC (MCON_1330), cdhC (MCON_1942); acetyl-CoA decarbonylase/synthase, CODH/ACS complex subunit delta: cdhD (MCON_1326); acetyl-CoA decarbonylase/synthase, CODH/ACS complex subunit gamma: cdhE (MCON_1325).
Step 4: 5-Methyl-5,6,7,8-tetrahydromethanopterin + Coenzyme M <=> 2-(Methylthio)ethanesulfonate. Reaction R04347 (mtrA, MCON_2872, mtrB, mtrC, mtrD, mtrE, mtrF, mtrG, mtrH, MCON_2873), as in step 6 of reaction sequence 1.
Step 5: 2-(Methylthio)ethanesulfonate + Coenzyme B => Methane + Coenzyme M 7-mercaptoheptanoylthreonine-phosphate heterodisulfide. Reaction R04541 (mcrA, mcrB, mcrG), as in step 7 of reaction sequence 1.
Step 6: Coenzyme M 7-mercaptoheptanoylthreonine-phosphate heterodisulfide => Coenzyme B + Coenzyme M. Reaction R11931 (hdrA, hdrB, hdrC), as in step 8 of reaction sequence 1. Alternatively: Reaction R04540 (hdrD, hdrE), as in step 8 of reaction sequence 1. Alternatively: Reaction R11928 (hdrA, hdrB, hdrC), as in step 8 of reaction sequence 1. Alternatively: Reaction R11943 (hdrA, hdrB, hdrC), as in step 8 of reaction sequence 1. Alternatively: Reaction R11944 (hdrA, hdrB, hdrC, fdhA), as in step 8 of reaction sequence 1.

[Reaction sequence 3]
Step 1: 2-Oxoglutarate + Acetyl-CoA => (R)-2-Hydroxybutane-1,2,4-tricarboxylate. Acetyl-CoA + H2O + 2-Oxoglutarate <=> (R)-2-Hydroxybutane-1,2,4-tricarboxylate + CoA (R00271, EC 2.3.3.14). Catalysed by methanogen homocitrate synthase: leuA (MCON_2596).
Step 2: (R)-2-Hydroxybutane-1,2,4-tricarboxylate => (Z)-But-1-ene-1,2,4-tricarboxylate. (R)-2-Hydroxybutane-1,2,4-tricarboxylate <=> (Z)-But-1-ene-1,2,4-tricarboxylate + H2O (R03444, EC 4.2.1.114). Catalysed by methanogen homoaconitase large subunit: leuC1 (MCON_0444); methanogen homoaconitase small subunit: leuD1 (MCON_1922).
Step 3: (Z)-But-1-ene-1,2,4-tricarboxylate => Homoisocitrate. Homoisocitrate <=> (Z)-But-1-ene-1,2,4-tricarboxylate + H2O (R04371, EC 4.2.1.114). Catalysed by methanogen homoaconitase large subunit: leuC1; methanogen homoaconitase small subunit: leuD1.
  Alternative to steps 2-3: (R)-2-Hydroxybutane-1,2,4-tricarboxylate <=> Homoisocitrate (R09720, EC 4.2.1.114). Catalysed by methanogen homoaconitase large subunit: leuC1; methanogen homoaconitase small subunit: leuD1.
Step 4: Homoisocitrate => 2-Oxoadipate. Homoisocitrate + NAD+ <=> 2-Oxoadipate + CO2 + NADH + H+ (R01934, EC 1.1.1.87). Catalysed by methanogen homoisocitrate dehydrogenase: aksF (MCON_1920).
Step 5: 2-Oxoadipate + Acetyl-CoA => (R)-(Homo)2-citrate. 2-Oxoadipate + Acetyl-CoA + H2O <=> (R)-(Homo)2-citrate + CoA (R08331, EC 2.3.3.-). Catalysed by methanogen homocitrate synthase: leuA.
Step 6: (R)-(Homo)2-citrate => cis-(Homo)2-aconitate. (R)-(Homo)2-citrate <=> cis-(Homo)2-aconitate + H2O (R10392, EC 4.2.1.114). Catalysed by methanogen homoaconitase large subunit: leuC1; methanogen homoaconitase small subunit: leuD1.
Step 7: cis-(Homo)2-aconitate => (-)-threo-Iso(homo)2-citrate. cis-(Homo)2-aconitate + H2O <=> (-)-threo-Iso(homo)2-citrate (R10393, EC 4.2.1.114). Catalysed by methanogen homoaconitase large subunit: leuC1; methanogen homoaconitase small subunit: leuD1.
  Alternative to steps 6-7: (R)-(Homo)2-citrate <=> (-)-threo-Iso(homo)2-citrate (R10391, EC 4.2.1.114). Catalysed by methanogen homoaconitase large subunit: leuC1; methanogen homoaconitase small subunit: leuD1.
Step 8: (-)-threo-Iso(homo)2-citrate => 2-Oxopimelate. (-)-threo-Iso(homo)2-citrate + NAD+ <=> 2-Oxopimelate + CO2 + NADH + H+ (R08214, EC 1.1.1.-). Catalysed by methanogen homoisocitrate dehydrogenase: aksF.
Step 9: 2-Oxopimelate + Acetyl-CoA => (R)-(Homo)3-citrate. 2-Oxopimelate + Acetyl-CoA + H2O <=> (R)-(Homo)3-citrate + CoA (R08332, EC 2.3.3.-). Catalysed by methanogen homocitrate synthase: leuA.
Step 10: (R)-(Homo)3-citrate => cis-(Homo)3-aconitate. (R)-(Homo)3-citrate <=> cis-(Homo)3-aconitate + H2O (R10395, EC 4.2.1.114). Catalysed by methanogen homoaconitase large subunit: leuC1; methanogen homoaconitase small subunit: leuD1.
Step 11: cis-(Homo)3-aconitate => (-)-threo-Iso(homo)3-citrate. cis-(Homo)3-aconitate + H2O <=> (-)-threo-Iso(homo)3-citrate (R10396, EC 4.2.1.114). Catalysed by methanogen homoaconitase large subunit: leuC1; methanogen homoaconitase small subunit: leuD1.
  Alternative to steps 10-11: (R)-(Homo)3-citrate <=> (-)-threo-Iso(homo)3-citrate (R10394, EC 4.2.1.114). Catalysed by methanogen homoaconitase large subunit: leuC1; methanogen homoaconitase small subunit: leuD1.
Step 12: (-)-threo-Iso(homo)3-citrate => 2-Oxosuberate. (-)-threo-Iso(homo)3-citrate + NAD+ <=> 2-Oxosuberate + CO2 + NADH + H+ (R08215, EC 1.1.1.-). Catalysed by methanogen homoisocitrate dehydrogenase: aksF.

[Reaction sequence 4]
Step 1: 5-Amino-6-(1-D-ribitylamino)uracil => 5-Amino-5-(4-hydroxybenzyl)-6-(D-ribitylimino)-5,6-dihydrouracil. 5-Amino-6-(1-D-ribitylamino)uracil + L-Tyrosine + S-Adenosyl-L-methionine <=> 5-Amino-5-(4-hydroxybenzyl)-6-(D-ribitylimino)-5,6-dihydrouracil + Iminoglycine + L-Methionine + 5'-Deoxyadenosine (R12161, EC 2.5.1.147). Catalysed by 5-amino-6-(D-ribitylamino)uracil---L-tyrosine 4-hydroxyphenyl transferase: cofH (MCON_3335).
Step 2: 5-Amino-5-(4-hydroxybenzyl)-6-(D-ribitylimino)-5,6-dihydrouracil => 7,8-Didemethyl-8-hydroxy-5-deazariboflavin. 5-Amino-5-(4-hydroxybenzyl)-6-(D-ribitylimino)-5,6-dihydrouracil + S-Adenosyl-L-methionine <=> 7,8-Didemethyl-8-hydroxy-5-deazariboflavin + Ammonia + L-Methionine + 5'-Deoxyadenosine (R12162, EC 4.3.1.32). Catalysed by 7,8-didemethyl-8-hydroxy-5-deazariboflavin synthase: cofG (MCON_1058).
Step 3: New starting compound: (2S)-2-Phospholactate => (2S)-Lactyl-2-diphospho-5'-guanosine. (2S)-2-Phospholactate + GTP <=> (2S)-Lactyl-2-diphospho-5'-guanosine + Diphosphate (R09397, EC 2.7.7.68). Catalysed by 2-phospho-L-lactate/phosphoenolpyruvate guanylyltransferase: MCON_0918.
Step 4: (2S)-Lactyl-2-diphospho-5'-guanosine + 7,8-Didemethyl-8-hydroxy-5-deazariboflavin => Coenzyme F420-0. 7,8-Didemethyl-8-hydroxy-5-deazariboflavin + (2S)-Lactyl-2-diphospho-5'-guanosine <=> Coenzyme F420-0 + GMP (R09398, EC 2.7.8.28). Catalysed by LPPG:FO 2-phospho-L-lactate transferase: cofD (MCON_1062).
Step 5: Coenzyme F420-0 => Coenzyme F420-1. Coenzyme F420-0 + GTP + L-Glutamate <=> Coenzyme F420-1 + GDP + Orthophosphate (R09399, EC 6.3.2.31). Catalysed by coenzyme F420-0:L-glutamate ligase / coenzyme F420-1:gamma-L-glutamate ligase: cofE (MCON_0919).
Step 6: Coenzyme F420-1 => Coenzyme F420. Coenzyme F420-1 + GTP + L-Glutamate <=> Coenzyme F420 + GDP + Orthophosphate (R09400, EC 6.3.2.34). Catalysed by coenzyme F420-0:L-glutamate ligase / coenzyme F420-1:gamma-L-glutamate ligase: cofE.

[Reaction sequence 5]
Step 1: D-Glyceraldehyde 3-phosphate => (5-Formylfuran-3-yl)methyl phosphate. (5-Formylfuran-3-yl)methyl phosphate + Orthophosphate + 2 H2O <=> 2 D-Glyceraldehyde 3-phosphate (R10935, EC 4.2.3.153). Catalysed by (5-formylfuran-3-yl)methyl phosphate synthase: MCON_2254.
Step 2: (5-Formylfuran-3-yl)methyl phosphate => [5-(Aminomethyl)furan-3-yl]methyl phosphate. (5-Formylfuran-3-yl)methyl phosphate + L-Alanine <=> [5-(Aminomethyl)furan-3-yl]methyl phosphate + Pyruvate (R11038, EC 2.6.1.108). Catalysed by (5-formylfuran-3-yl)methyl phosphate transaminase: aspC (MCON_2279).
Step 3: [5-(Aminomethyl)furan-3-yl]methyl phosphate => [5-(Aminomethyl)furan-3-yl]methyl diphosphate. [5-(Aminomethyl)furan-3-yl]methyl phosphate + ATP <=> [5-(Aminomethyl)furan-3-yl]methyl diphosphate + ADP (R11039, EC 2.7.4.31). Catalysed by 5-(aminomethyl)-3-furanmethanol phosphate kinase: MCON_0142.
Step 4: New starting compound: L-Tyrosine => Tyramine. L-Tyrosine <=> Tyramine + CO2 (R00736, EC 4.1.1.25). Catalysed by tyrosine decarboxylase / aspartate 1-decarboxylase: MCON_2882.
Step 5: Tyramine => gamma-Glutamyltyramine. ATP + Tyramine + L-Glutamate <=> ADP + Orthophosphate + gamma-Glutamyltyramine (R10902, EC 6.3.4.24). Catalysed by tyramine---L-glutamate ligase: MCON_1686.
Step 6: [5-(Aminomethyl)furan-3-yl]methyl diphosphate + gamma-Glutamyltyramine => (4-{4-[2-(gamma-L-Glutamylamino)ethyl]phenoxymethyl}furan-2-yl)methanamine. [5-(Aminomethyl)furan-3-yl]methyl diphosphate + gamma-Glutamyltyramine <=> (4-{4-[2-(gamma-L-Glutamylamino)ethyl]phenoxymethyl}furan-2-yl)methanamine + Diphosphate (R11040, EC 2.5.1.131). Catalysed by (4-(4-[2-(gamma-L-glutamylamino)ethyl]phenoxymethyl)furan-2-yl)methanamine synthase: MCON_2321.

[Reaction sequence 6]
Step 1: CO2 <=> CO. CO + H2O + 2 Oxidized ferredoxin <=> CO2 + 2 Reduced ferredoxin + 2 H+ (R07157, EC 1.2.7.4). Catalysed by anaerobic carbon-monoxide dehydrogenase, CODH/ACS complex subunit alpha: cdhA (MCON_1332); anaerobic carbon-monoxide dehydrogenase, CODH/ACS complex subunit epsilon: cdhB (MCON_1331); anaerobic carbon-monoxide dehydrogenase iron sulfur subunit: MCON_2866; anaerobic carbon-monoxide dehydrogenase catalytic subunit: cooS (MCON_2865).
Step 2: CO => Acetyl-CoA. Reaction R09096 (cdhC, cdhD, cdhE), as in step 3 of reaction sequence 2. Alternatively: Acetyl-CoA + Tetrahydrosarcinapterin <=> CoA + 5-Methyl-H4SPT + CO (R10219). Catalysed by acetyl-CoA decarbonylase/synthase, CODH/ACS complex subunit beta: cdhC; acetyl-CoA decarbonylase/synthase, CODH/ACS complex subunit delta: cdhD; acetyl-CoA decarbonylase/synthase, CODH/ACS complex subunit gamma: cdhE.

[Reaction sequence 7 (genes listed for only part of it)]
Step 1: D-Ribulose 5-phosphate + Formaldehyde <=> D-arabino-Hex-3-ulose 6-phosphate (R05338, EC 4.1.2.43). Catalysed by bifunctional enzyme Fae/Hps: MCON_1383; 3-hexulose-6-phosphate synthase / 6-phospho-3-hexuloisomerase: MCON_0429.
Step 2: D-arabino-Hex-3-ulose 6-phosphate <=> D-Fructose 6-phosphate (R05339, EC 5.3.1.27). Catalysed by 3-hexulose-6-phosphate synthase / 6-phospho-3-hexuloisomerase: MCON_0429.
Step 3: D-Fructose 6-phosphate => D-Fructose 1,6-bisphosphate. Reaction R00756. No gene is listed for this step.
Step 4: D-Fructose 1,6-bisphosphate <=> D-Glyceraldehyde 3-phosphate. D-Fructose 1,6-bisphosphate <=> Glycerone phosphate + D-Glyceraldehyde 3-phosphate (R01068, EC 4.1.2.13). Catalysed by fructose 1,6-bisphosphate aldolase/phosphatase: MCON_2528; fructose-bisphosphate aldolase, class II: MCON_2526; fructose-bisphosphate aldolase, class I: MCON_3232; fructose-bisphosphate aldolase / 2-amino-3,7-dideoxy-D-threo-hept-6-ulosonate synthase: MCON_1478, MCON_3321.

[Reaction sequence 8 (genes listed for only part of it)]
Step 1: 3-Phospho-D-glycerate => 3-Phosphonooxypyruvate. 3-Phospho-D-glycerate + NAD+ <=> 3-Phosphonooxypyruvate + NADH + H+ (R01513, EC 1.1.1.95). Catalysed by D-3-phosphoglycerate dehydrogenase / 2-oxoglutarate reductase: serA (MCON_3371).
Step 2: 3-Phosphonooxypyruvate => O-Phospho-L-serine. Reaction R04173. No gene is listed for this step.
Step 3: O-Phospho-L-serine => L-Serine. O-Phospho-L-serine + H2O <=> L-Serine + Orthophosphate (R00582, EC 3.1.3.3). Catalysed by phosphoserine phosphatase: serB (MCON_0015).

[Further reactions]
  Glycine => L-Serine. 5,10-Methylenetetrahydrofolate + Glycine + H2O <=> Tetrahydrofolate + L-Serine (R00945, EC 2.1.2.1). Catalysed by glycine hydroxymethyltransferase: glyA (MCON_0223).
  2-Phospho-D-glycerate <=> Phosphoenolpyruvate. 2-Phospho-D-glycerate <=> Phosphoenolpyruvate + H2O (R00658, EC 4.2.1.11). Catalysed by enolase 1/2/3: eno (MCON_0157).
  3-Sulfopyruvate => Sulfoacetaldehyde. 3-Sulfopyruvate <=> Sulfoacetaldehyde + CO2 (R05774, EC 4.1.1.79). Catalysed by sulfopyruvate decarboxylase subunit alpha: comD (MCON_2819); sulfopyruvate decarboxylase subunit beta: comE (MCON_2821).
  D-Fructose 1,6-bisphosphate => D-Fructose 6-phosphate. D-Fructose 1,6-bisphosphate + H2O <=> D-Fructose 6-phosphate + Orthophosphate (R00762, EC 3.1.3.11). Catalysed by fructose 1,6-bisphosphate aldolase/phosphatase: MCON_2528; fructose-1,6-bisphosphatase I: fbp (MCON_2525).
  L-Serine => 5,10-Methylenetetrahydromethanopterin. L-Serine + 5,6,7,8-Tetrahydromethanopterin <=> 5,10-Methylenetetrahydromethanopterin + Glycine + H2O (R09099, EC 2.1.2.1). Catalysed by glycine hydroxymethyltransferase: glyA.
  2-Phospho-D-glycerate <=> 3-Phospho-D-glycerate (R01518, EC 5.4.2.11, 5.4.2.12). Catalysed by 2,3-bisphosphoglycerate-dependent phosphoglycerate mutase: gpmA (MCON_1404); 2,3-bisphosphoglycerate-independent phosphoglycerate mutase: gpmI (MCON_2722); 2,3-bisphosphoglycerate-independent phosphoglycerate mutase: MCON_1451.
  Phosphoenolpyruvate => Enolpyruvoyl-2-diphospho-5'-guanosine. Phosphoenolpyruvate + GTP <=> Enolpyruvoyl-2-diphospho-5'-guanosine + Diphosphate (R12646, EC 2.7.7.105). Catalysed by 2-phospho-L-lactate/phosphoenolpyruvate guanylyltransferase: MCON_0918.
  Enolpyruvoyl-2-diphospho-5'-guanosine + 7,8-Didemethyl-8-hydroxy-5-deazariboflavin => Dehydro coenzyme F420-0. Enolpyruvoyl-2-diphospho-5'-guanosine + 7,8-Didemethyl-8-hydroxy-5-deazariboflavin <=> GMP + Dehydro coenzyme F420-0 (R12648, EC 2.7.8.28). Catalysed by LPPG:FO 2-phospho-L-lactate transferase: cofD.
  Formate => CO2. Formate + NAD+ <=> H+ + CO2 + NADH (R00519, EC 1.17.1.9). Catalysed by formate dehydrogenase iron-sulfur subunit: MCON_0133.
  Formate => CO2. Formate + Coenzyme F420 <=> CO2 + Reduced coenzyme F420 (R10797, EC 1.17.98.3). Catalysed by formate dehydrogenase (coenzyme F420) alpha subunit: fdhA.
  Formylmethanofuran => Formate. Formylmethanofuran + H2O <=> Formate + Methanofuran (R08060, EC 1.2.7.12). Catalysed by formylmethanofuran dehydrogenase subunit A: fmdA; formylmethanofuran dehydrogenase subunit B: fmdB, fwdB; formylmethanofuran dehydrogenase subunit C: fmdC; formylmethanofuran dehydrogenase subunit D: fmdD, fwdD; 4Fe-4S ferredoxin: fmdF; 4Fe-4S ferredoxin: fwdG; formylmethanofuran dehydrogenase subunit E: MCON_2129, fwdE.
  Links Coenzyme M + 5-Methyl-H4SPT and 2-(Methylthio)ethanesulfonate + Tetrahydrosarcinapterin. 5-Methyl-H4SPT + Coenzyme M + 2 Sodium cation(side 1) <=> Tetrahydrosarcinapterin + 2-(Methylthio)ethanesulfonate + 2 Sodium cation(side 2) (R12291, EC 7.2.1.4). Catalysed by tetrahydromethanopterin S-methyltransferase subunit A: mtrA, MCON_2872; tetrahydromethanopterin S-methyltransferase subunit B: mtrB; tetrahydromethanopterin S-methyltransferase subunit C: mtrC; tetrahydromethanopterin S-methyltransferase subunit D: mtrD; tetrahydromethanopterin S-methyltransferase subunit E: mtrE; tetrahydromethanopterin S-methyltransferase subunit F: mtrF; tetrahydromethanopterin S-methyltransferase subunit G: mtrG; tetrahydromethanopterin S-methyltransferase subunit H: mtrH, MCON_2873.
  Acetyl-CoA => Pyruvate. 2 Reduced ferredoxin + Acetyl-CoA + CO2 + 2 H+ <=> 2 Oxidized ferredoxin + Pyruvate + CoA (R01196, EC 1.2.7.1). Catalysed by pyruvate ferredoxin oxidoreductase alpha subunit: porA (MCON_1469); pyruvate ferredoxin oxidoreductase beta subunit: porB (MCON_1470); pyruvate ferredoxin oxidoreductase delta subunit: porD (MCON_1468); pyruvate ferredoxin oxidoreductase gamma subunit: vorC (MCON_1467).
  Pyruvate => Phosphoenolpyruvate. ATP + Pyruvate + H2O <=> AMP + Phosphoenolpyruvate + Orthophosphate (R00199, EC 2.7.9.2). Catalysed by pyruvate, water dikinase: ppsA (MCON_2883).
  Coenzyme F420 => Reduced coenzyme F420. Coenzyme F420 + Hydrogen <=> Reduced coenzyme F420 (R03025, EC 1.12.98.1). Catalysed by coenzyme F420 hydrogenase subunit beta: frhB (MCON_2320).
  5,6,7,8-Tetrahydromethanopterin + Formaldehyde => 5,10-Methylenetetrahydromethanopterin. 5,6,7,8-Tetrahydromethanopterin + Formaldehyde <=> 5,10-Methylenetetrahydromethanopterin + H2O (R08058, EC 4.2.1.147). Catalysed by 5,6,7,8-tetrahydromethanopterin hydro-lyase: faeA (MCON_1033); bifunctional enzyme Fae/Hps: MCON_1383.
  D-Fructose 6-phosphate => D-Fructose 1,6-bisphosphate. ADP + D-Fructose 6-phosphate <=> AMP + D-Fructose 1,6-bisphosphate (R05805, EC 2.7.1.146). Catalysed by ADP-dependent phosphofructokinase/glucokinase: pfkC (MCON_0234).

[Other genes on the map]
  atwA (MCON_0393): methyl coenzyme M reductase system, component A2 [K00400]
  mcrD (MCON_0761): methyl-coenzyme M reductase operon protein D [K03422]
  mcrC (MCON_1450): methyl-coenzyme M reductase operon protein C [K03421]
  MCON_2841: ABC transporter, ATP-binding protein [K00400]

[Compounds on the reference map, across all species]
CO2; Pyruvate; Acetyl-CoA; Acetate; Oxaloacetate; Glycine; Glyoxylate; Formate; L-Serine; Formaldehyde; Phosphoenolpyruvate; L-Tyrosine; D-Fructose 6-phosphate; Tetrahydrofolate; Glycerone phosphate; D-Glyceraldehyde 3-phosphate; Methanol; 5,10-Methylenetetrahydrofolate; (S)-Malate; Hydroxypyruvate; Glycerone; 3-Phospho-D-glycerate; D-Ribulose 5-phosphate; Methylamine; Acetyl phosphate; D-Xylulose 5-phosphate; CO; D-Glycerate; 2-Oxoadipate; D-Fructose 1,6-bisphosphate; Tyramine; Dimethylamine; Trimethylamine; Sulfoacetaldehyde; 2-Phospho-D-glycerate; Methanofuran; Coenzyme F420; Formylmethanofuran; O-Phospho-L-serine; S-Formylglutathione; N-Methyl-L-glutamate; Reduced coenzyme F420; Trimethylamine N-oxide; 5,6,7,8-Tetrahydromethanopterin; 5-Formyl-5,6,7,8-tetrahydromethanopterin; Methane; 3-Phosphonooxypyruvate; Coenzyme M; 2-(Methylthio)ethanesulfonate; 5,10-Methenyltetrahydromethanopterin; L-Malyl-CoA; 5,10-Methylenetetrahydromethanopterin; 5-Methyl-5,6,7,8-tetrahydromethanopterin; Coenzyme B; 5-Amino-6-(1-D-ribitylamino)uracil; Coenzyme M 7-mercaptoheptanoylthreonine-phosphate heterodisulfide; 3-Sulfopyruvate; D-arabino-Hex-3-ulose 6-phosphate; (2R)-O-Phospho-3-sulfolactate; (2R)-3-Sulfolactate; S-(Hydroxymethyl)glutathione; (R)-(Homo)2-citrate; 2-Oxopimelate; 2-Oxosuberate; 7-Oxoheptanoic acid; 7-Mercaptoheptanoic acid; 7-Mercaptoheptanoylthreonine; (-)-threo-Iso(homo)2-citrate; (R)-(Homo)3-citrate; (-)-threo-Iso(homo)3-citrate; 5-Methyl-H4SPT; Tetrahydrosarcinapterin; Coenzyme F420-3; Coenzyme F420-1; Coenzyme F420-0; 7,8-Didemethyl-8-hydroxy-5-deazariboflavin; (2S)-Lactyl-2-diphospho-5'-guanosine; (2S)-2-Phospholactate; cis-(Homo)2-aconitate; cis-(Homo)3-aconitate; gamma-Glutamyltyramine; (5-Formylfuran-3-yl)methyl phosphate; [5-(Aminomethyl)furan-3-yl]methyl phosphate; [5-(Aminomethyl)furan-3-yl]methyl diphosphate; (4-{4-[2-(gamma-L-Glutamylamino)ethyl]phenoxymethyl}furan-2-yl)methanamine; 5-Amino-5-(4-hydroxybenzyl)-6-(D-ribitylimino)-5,6-dihydrouracil; Dehydro coenzyme F420-0; Enolpyruvoyl-2-diphospho-5'-guanosine

The pathway described above: Methane metabolism - Methanothrix soehngenii
KEGG pathway mcj00680
Class: Metabolism > Energy metabolism

Methane is metabolized principally by methanotrophs and methanogens in the global carbon cycle. Methanotrophs consume methane as the only source of carbon, while methanogens produce methane as a metabolic byproduct. Methylotrophs, which are microorganisms that can obtain energy for growth by oxidizing one-carbon compounds, such as methanol and methane, are situated between methanotrophs and methanogens. Methanogens can obtain energy for growth by converting a limited number of substrates to methane under anaerobic conditions. Three types of methanogenic pathways are known: CO2 to methane, methanol to methane, and acetate to methane. Methanogens use 2-mercaptoethanesulfonate (CoM; coenzyme M) as the terminal methyl carrier in methanogenesis and have four enzymes for CoM biosynthesis. Coenzyme B-Coenzyme M heterodisulfide reductase (Hdr), requiring for the final reaction steps of methanogenic pathway, is divided into two types: cytoplasmic HdrABC in most methanogens and membrane-bound HdrED in Methanosarcina species. In methanotrophs and methyltrophs methane is oxidized to form formaldehyde, which is at the diverging point for further oxidation to CO2 for energy source and assimilation for biosynthesis. There are three pathways that convert formaldehyde to C2 or C3 compounds: serine pathway, ribulose monophosphate pathway, and xylulose monophosphate pathway. The first two pathways are found in prokaryotes and the third is found in yeast. As a special case of methylotrophs, various amines can be used as carbon sources in trimethylamine metabolism.

[Modules complete in this genome]
  Methanogenesis, acetate => methane (M00357)
  F420 biosynthesis, archaea (M00378)
  Acetyl-CoA pathway, CO2 => acetyl-CoA (M00422)
  2-Oxocarboxylic acid chain extension, 2-oxoglutarate => 2-oxoadipate => 2-oxopimelate => 2-oxosuberate (M00608)
  Methanogenesis, CO2 => methane (M00567)
  Methanofuran biosynthesis (M00935)

[Related pathways]
  Glycolysis / Gluconeogenesis; Pentose phosphate pathway; Glycine, serine and threonine metabolism; Lysine biosynthesis; Glyoxylate and dicarboxylate metabolism; Other carbon fixation pathways; Riboflavin metabolism; Folate biosynthesis; Nitrogen metabolism; Sulfur metabolism
